L-histidine biosynthesis in Nesterenkonia xinjiangensis

Class: Amino-acid biosynthesis. Proteins placed by automatic annotation (unreviewed entries).

Sub-pathway: L-histidine from 5-phospho-alpha-D-ribose 1-diphosphate
Step 1 of 9: ATP phosphoribosyltransferase (EC 2.4.2.17). Genes: hisG (HNR09_002688, A0A7Z0GNJ1)
  1-(5-phospho-beta-D-ribosyl)-ATP + diphosphate = 5-phospho-alpha-D-ribose 1-diphosphate + ATP [RHEA:18473]
Step 2 of 9: phosphoribosyl-ATP diphosphatase (EC 3.6.1.31). Genes: hisE (HNR09_002687, A0A7Z0GQ67)
  1-(5-phospho-beta-D-ribosyl)-ATP + H2O = 1-(5-phospho-beta-D-ribosyl)-5'-AMP + diphosphate + H(+) [RHEA:22828]
Step 3 of 9: phosphoribosyl-AMP cyclohydrolase (EC 3.5.4.19); phosphoribosyl-ATP diphosphatase (EC 3.6.1.31). Genes: hisI (HNR09_002690, A0A7Z0KA02)
  1-(5-phospho-beta-D-ribosyl)-5'-AMP + H2O = 1-(5-phospho-beta-D-ribosyl)-5-[(5-phospho-beta-D-ribosylamino)methylideneamino]imidazole-4-carboxamide [RHEA:20049]
  1-(5-phospho-beta-D-ribosyl)-ATP + H2O = 1-(5-phospho-beta-D-ribosyl)-5'-AMP + diphosphate + H(+) [RHEA:22828]
Step 4 of 9: 1-(5-phosphoribosyl)-5-[(5-phosphoribosylamino)methylideneamino]imidazole-4-carboxamide isomerase (EC 5.3.1.16). Genes: hisA (HNR09_002580, A0A7Z0GNB3)
  1-(5-phospho-beta-D-ribosyl)-5-[(5-phospho-beta-D-ribosylamino)methylideneamino]imidazole-4-carboxamide = 5-[(5-phospho-1-deoxy-D-ribulos-1-ylimino)methylamino]-1-(5-phospho-beta-D-ribosyl)imidazole-4-carboxamide [RHEA:15469]
Step 5 of 9: imidazole glycerol-phosphate synthase (EC 4.3.2.10). Genes: hisF (HNR09_002689, A0A7Z0KAU5)
  5-[(5-phospho-1-deoxy-D-ribulos-1-ylimino)methylamino]-1-(5-phospho-beta-D-ribosyl)imidazole-4-carboxamide + L-glutamine = D-erythro-1-(imidazol-4-yl)glycerol 3-phosphate + 5-amino-1-(5-phospho-beta-D-ribosyl)imidazole-4-carboxamide + L-glutamate + H(+) [RHEA:24793]
Step 5 of 9: imidazole glycerol-phosphate synthase (EC 4.3.2.10); glutaminase (EC 3.5.1.2). Genes: hisH (HNR09_002579, A0A7Z0GQB5)
  5-[(5-phospho-1-deoxy-D-ribulos-1-ylimino)methylamino]-1-(5-phospho-beta-D-ribosyl)imidazole-4-carboxamide + L-glutamine = D-erythro-1-(imidazol-4-yl)glycerol 3-phosphate + 5-amino-1-(5-phospho-beta-D-ribosyl)imidazole-4-carboxamide + L-glutamate + H(+) [RHEA:24793]
  L-glutamine + H2O = L-glutamate + NH4(+) [RHEA:15889]
Step 6 of 9: imidazoleglycerol-phosphate dehydratase (EC 4.2.1.19). Genes: hisB (HNR09_002578, A0A7Z0GNH0)
  D-erythro-1-(imidazol-4-yl)glycerol 3-phosphate = 3-(imidazol-4-yl)-2-oxopropyl phosphate + H2O [RHEA:11040]
Step 7 of 9: histidinol-phosphate transaminase (EC 2.6.1.9). Genes: hisC (HNR09_002577, A0A7Z0GNC3)
  L-histidinol phosphate + 2-oxoglutarate = 3-(imidazol-4-yl)-2-oxopropyl phosphate + L-glutamate [RHEA:23744]
Step 8 of 9: histidinol-phosphatase (EC 3.1.3.15). Genes: HNR09_002615 (A0A7Z0K9Y0)
  L-histidinol phosphate + H2O = L-histidinol + phosphate [RHEA:14465]
Step 9 of 9: histidinol dehydrogenase (EC 1.1.1.23). Genes: hisD (HNR09_001907, A0A7Z0GNR8)
  L-histidinol + 2 NAD(+) + H2O = L-histidine + 2 NADH + 3 H(+) [RHEA:20641]

Not placed at a step:
Other members. Genes: HNR09_000674 (A0A7Z0GLW7), HNR09_000682 (A0A7Z0K848)
